Cell Envelope Biosynthesis in Bacillus alcalophilus ATCC 27647 CGMCC 1 3604 AV1934
Subsystem of EMBL GEMs Bacillus alcalophilus ATCC 27647 CGMCC 1 3604 AV1934, a genome-scale metabolic model of Bacillus alcalophilus ATCC 27647 CGMCC 1 3604 AV1934. It holds 50 reactions and 29 genes.
The model file names no subsystems; reactions are grouped by the subsystem or pathway that their identifiers have in BiGG, VMH, KEGG or MetaCyc, so a group may be only a fragment of its pathway.

reaction | equation | compartment | EC | gene rule | PMID
D-alanine-D-alanine ligase (reversible) | 2 D-Alanine + ATP <-> ADP + D-Alanyl-D-alanine + H+ + Phosphate | cytosol | 6.3.2.4 | WP_003323201.1 | -
UDP-N-acetylmuramoyl-L-alanyl-D-glutamyl-meso-2,6-diaminopimeloyl-D-alanyl-D-alanine synthetase | D-Alanyl-D-alanine + ATP + UDP-N-acetylmuramoyl-L-alanyl-D-gamma-glutamyl-meso-2,6-diaminopimelate -> ADP + H+ + Phosphate + UDP-N-acetylmuramoyl-L-alanyl-D-glutamyl-meso-2,6-diaminopimeloyl-D-alanyl-D-alanine | cytosol | 6.3.2.10 | WP_003321922.1 | -
Phospho-N-acetylmuramoyl-pentapeptide-transferase (meso-2,6-diaminopimelate) | Undecaprenyl phosphate + UDP-N-acetylmuramoyl-L-alanyl-D-glutamyl-meso-2,6-diaminopimeloyl-D-alanyl-D-alanine -> Undecaprenyl-diphospho-N-acetylmuramoyl-L-alanyl-D-glutamyl-meso-2,6-diaminopimeloyl-D-alanyl-D-alanine + UMP | cytosol | 2.7.8.13 | WP_003321923.1 | -
UDP-N-acetylglucosamine-N-acetylmuramyl-(pentapeptide)pyrophosphoryl-undecaprenol N-acetylglucosamine transferase | UDP-N-acetyl-D-glucosamine + Undecaprenyl-diphospho-N-acetylmuramoyl-L-alanyl-D-glutamyl-meso-2,6-diaminopimeloyl-D-alanyl-D-alanine -> H+ + Undecaprenyl-diphospho-N-acetylmuramoyl-(N-acetylglucosamine)-L-ala-D-glu-meso-2,6-diaminopimeloyl-D-ala-D-ala + UDP | cytosol | 2.4.1.227 | WP_003321884.1 or WP_003323852.1 | -
PBP substrate translocator | Undecaprenyl-diphospho-N-acetylmuramoyl-(N-acetylglucosamine)-L-ala-D-glu-meso-2,6-diaminopimeloyl-D-ala-D-ala [cytosol] <-> Undecaprenyl-diphospho-N-acetylmuramoyl-(N-acetylglucosamine)-L-ala-D-glu-meso-2,6-diaminopimeloyl-D-ala-D-ala [extracellular space] | several | - | WP_003323927.1 | -
Murein polymerizing transglycosylase 2 (three linked units) | Two linked disacharide pentapeptide murein units (uncrosslinked, middle of chain) + Undecaprenyl-diphospho-N-acetylmuramoyl-(N-acetylglucosamine)-L-ala-D-glu-meso-2,6-diaminopimeloyl-D-ala-D-ala -> H+ + Three linked disacharide pentapeptide murein units (uncrosslinked, middle of chain) + Undecaprenyl diphosphate | extracellular space | - | WP_003324468.1 | -
Murein crosslinking transpeptidase 1A:(A2pm->D-ala) (periplasm) | Three linked disacharide pentapeptide murein units (uncrosslinked, middle of chain) -> 2 D-Alanine + Three disacharide linked murein units (pentapeptide crosslinked tetrapeptide (A2pm->D-ala) tetrapeptide corsslinked tetrapeptide (A2pm->D-ala)) (middle of chain) | extracellular space | - | WP_003324468.1 | -
Murein D,D-carboxypeptidase (murein5px4px4p) (periplasm) | H2O + Three disacharide linked murein units (pentapeptide crosslinked tetrapeptide (A2pm->D-ala) tetrapeptide corsslinked tetrapeptide (A2pm->D-ala)) (middle of chain) -> D-Alanine + Three disacharide linked murein units (tetrapeptide crosslinked tetrapeptide (A2pm->D-ala) & tetrapeptide corsslinked tetrapeptide (A2pm->D-ala)) (middle of chain) | extracellular space | 3.4.16.4 | WP_003324068.1 or WP_003324818.1 | -
Undecaprenyl-diphosphatase (periplasm) | H2O + Undecaprenyl diphosphate -> H+ + Phosphate + Undecaprenyl phosphate | extracellular space | - | WP_003322466.1 | -
Murein polymerizing transglycosylase | 2 Undecaprenyl-diphospho-N-acetylmuramoyl-(N-acetylglucosamine)-L-ala-D-glu-meso-2,6-diaminopimeloyl-D-ala-D-ala -> 2 H+ + Two linked disacharide pentapeptide murein units (uncrosslinked, middle of chain) + 2 Undecaprenyl diphosphate | extracellular space | - | WP_003324468.1 | -
Murein crosslinking transpeptidase 1A:(A2pm->D-ala) (periplasm) | Two linked disacharide pentapeptide murein units (uncrosslinked, middle of chain) -> D-Alanine + Two disacharide linked murein units, pentapeptide crosslinked tetrapeptide (A2pm->D-ala) (middle of chain) | extracellular space | - | WP_003324468.1 | -
Murein D,D-carboxypeptidase (murein5px4p) (periplasm) | H2O + Two disacharide linked murein units, pentapeptide crosslinked tetrapeptide (A2pm->D-ala) (middle of chain) -> D-Alanine + Two disacharide linked murein units, tetrapeptide corsslinked tetrapeptide (A2pm->D-ala) (middle of chain) | extracellular space | 3.4.16.4 | WP_003324068.1 or WP_003324818.1 | -
Murein crosslinking transpeptidase 1B:(A2pm->A2pm) (periplasm) | Two linked disacharide pentapeptide murein units (uncrosslinked, middle of chain) -> D-Alanyl-D-alanine + Two disacharide linked murein units, pentapeptide corsslinked tripeptide (A2pm->A2pm) (middle of chain) | extracellular space | - | WP_003324468.1 | -
Murein D,D-carboxypeptidase (murein5p5p) (periplasm) | H2O + Two linked disacharide pentapeptide murein units (uncrosslinked, middle of chain) -> D-Alanine + Two linked disacharide pentapeptide and tetrapeptide murein units (uncrosslinked, middle of chain) | extracellular space | 3.4.16.4 | WP_003324068.1 or WP_003324818.1 | -
Murein D,D-carboxypeptidase (murein5p4p) (periplasm) | H2O + Two linked disacharide pentapeptide and tetrapeptide murein units (uncrosslinked, middle of chain) -> D-Alanine + Two linked disacharide tetrapeptide murein units (uncrosslinked, middle of chain) | extracellular space | 3.4.16.4 | WP_003324068.1 or WP_003324818.1 | -
Fatty-acid-CoA thioesterase (dodecanoate) | Dodecanoyl-CoA (n-C12:0CoA) + H2O -> CoA + Dodecanoate (n-C12:0) + H+ | cytosol | 3.1.2.2 | - | -
Acyl-[acyl-carrier-protein] synthetase  (n-C12:0) | Acyl carrier protein + ATP + Dodecanoate (n-C12:0) -> AMP + Dodecanoyl-ACP (n-C12:0ACP) + Diphosphate | cytosol | 6.2.1. | - | -
3-oxoacyl-[acyl-carrier-protein] synthase (n-C14:0) | Dodecanoyl-ACP (n-C12:0ACP) + H+ + Malonyl-[acyl-carrier protein] -> 3-Oxotetradecanoyl-[acyl-carrier protein] + Acyl carrier protein + CO2 | cytosol | 2.3.1.86 | - | -
3-oxoacyl-[acyl-carrier-protein] reductase (n-C14:0) | 3-Oxotetradecanoyl-[acyl-carrier protein] + H+ + NADPH <-> (R)-3-Hydroxytetradecanoyl-[acyl-carrier protein] + NADP+ | cytosol | 2.3.1.86 | WP_003321647.1 or WP_003322214.1 or WP_003322928.1 or WP_004427306.1 | -
3-hydroxyacyl-[acyl-carrier-protein] dehydratase (n-C14:0) | (R)-3-Hydroxytetradecanoyl-[acyl-carrier protein] -> H2O + Trans-Tetradec-2-enoyl-[acyl-carrier protein] | cytosol | 4.2.1.59 | - | -
Enoyl-[acyl-carrier-protein] reductase (NADH) (n-C14:0) | H+ + NADH + Trans-Tetradec-2-enoyl-[acyl-carrier protein] -> Myristoyl-ACP (n-C14:0ACP) + NAD+ | cytosol | 2.3.1.- | WP_003323220.1 | -
Acyl-[acyl-carrier-protein] synthetase (n-C14:0) | Acyl carrier protein + ATP + Tetradecanoate (n-C14:0) -> AMP + Myristoyl-ACP (n-C14:0ACP) + Diphosphate | cytosol | 6.2.1.20 | - | -
Acyl-[acyl-carrier-protein] synthetase  (n-C16:0) | Acyl carrier protein + ATP + Hexadecanoate (n-C16:0) -> AMP + Palmitoyl-ACP (n-C16:0ACP) + Diphosphate | cytosol | 6.2.1.20 | - | -
Acyl-[acyl-carrier-protein] synthetase  (n-C16:1) | Acyl carrier protein + ATP + Hexadecenoate (n-C16:1) -> AMP + Cis-hexadec-9-enoyl-[acyl-carrier protein] (n-C16:1) + Diphosphate | cytosol | - | - | -
Acyl-[acyl-carrier-protein] synthetase  (n-C18:1) | Acyl carrier protein + ATP + Octadecenoate (n-C18:1) -> AMP + Cis-octadec-11-enoyl-[acyl-carrier protein] (n-C18:1) + Diphosphate | cytosol | - | - | -
Acyl-[acyl-carrier-protein] synthetase  (n-C18:0) | Acyl carrier protein + ATP + Octadecanoate (n-C18:0) -> AMP + Octadecanoyl-ACP (n-C18:0ACP) + Diphosphate | cytosol | 6.2.1.20 | - | -
Fatty-acid-CoA thioesterase (tetradecanoate) | H2O + Tetradecanoyl-CoA (n-C14:0CoA) -> CoA + H+ + Tetradecanoate (n-C14:0) | cytosol | 3.1.2.2 | WP_003324047.1 | -
Fatty-acid-CoA thioesterase (hexadecanoate) | H2O + Palmitoyl-CoA (n-C16:0CoA) -> CoA + H+ + Hexadecanoate (n-C16:0) | cytosol | 3.1.2.22 | WP_003324047.1 | -
Fatty-acid-CoA thioesterase (octadecenoate) | H2O + Octadecenoyl-CoA (n-C18:1CoA) -> CoA + H+ + Octadecenoate (n-C18:1) | cytosol | - | - | -
Fatty-acid-CoA thioesterase (octanoate) | H2O + Octanoyl-CoA (n-C8:0CoA) -> CoA + H+ + Octanoate (n-C8:0) | cytosol | - | - | -
Fatty-acid-CoA ligase (tetradecenoate transport via vectoral Co-A coupling) | ATP [cytosol] + CoA [cytosol] + H+ [periplasm] + Tetradecenoate (n-C14:1) [periplasm] -> AMP [cytosol] + H+ [cytosol] + Diphosphate [cytosol] + Tetradecenoyl-CoA (n-C14:1CoA) [cytosol] | several | - | - | -
Fatty-acid-CoA thioesterase (tetradecenoate) | H2O + Tetradecenoyl-CoA (n-C14:1CoA) -> CoA + H+ + Tetradecenoate (n-C14:1) | cytosol | - | - | -
Fatty-acid-CoA ligase (hexadecenoate transport via vectoral Co-A coupling) | ATP [cytosol] + CoA [cytosol] + H+ [periplasm] + Hexadecenoate (n-C16:1) [periplasm] -> AMP [cytosol] + H+ [cytosol] + Hexadecenoyl-CoA (n-C16:1CoA) [cytosol] + Diphosphate [cytosol] | several | - | - | -
Fatty-acid-CoA thioesterase (hexadecenoate) | H2O + Hexadecenoyl-CoA (n-C16:1CoA) -> CoA + H+ + Hexadecenoate (n-C16:1) | cytosol | - | WP_003324047.1 | -
Glucosamine-1-phosphate N-acetyltransferase | Acetyl-CoA + D-Glucosamine 1-phosphate -> N-Acetyl-D-glucosamine 1-phosphate + CoA + H+ | cytosol | 2.3.1.157 | WP_003322529.1 | -
UDP-N-acetylglucosamine diphosphorylase | N-Acetyl-D-glucosamine 1-phosphate + H+ + UTP -> Diphosphate + UDP-N-acetyl-D-glucosamine | cytosol | 2.7.7.23 | WP_003322529.1 | -
UDP-N-acetylglucosamine 1-carboxyvinyltransferase | Phosphoenolpyruvate + UDP-N-acetyl-D-glucosamine -> Phosphate + UDP-N-acetyl-3-O-(1-carboxyvinyl)-D-glucosamine | cytosol | 2.5.1.7 | WP_003321125.1 or WP_003324508.1 | -
UDP-N-acetylenolpyruvoylglucosamine reductase | H+ + NADPH + UDP-N-acetyl-3-O-(1-carboxyvinyl)-D-glucosamine -> NADP+ + UDP-N-acetylmuramate | cytosol | 1.3.1.98 | WP_003324209.1 | -
UDP-N-acetylmuramoyl-L-alanine synthetase | L-Alanine + ATP + UDP-N-acetylmuramate -> ADP + H+ + Phosphate + UDP-N-acetylmuramoyl-L-alanine | cytosol | 6.3.2.8 | - | -
UDP-N-acetylmuramoyl-L-alanyl-D-glutamate synthetase | ATP + D-Glutamate + UDP-N-acetylmuramoyl-L-alanine -> ADP + H+ + Phosphate + UDP-N-acetylmuramoyl-L-alanyl-D-glutamate | cytosol | 6.3.2.9 | WP_003321924.1 | -
UDP-N-acetylmuramoyl-L-alanyl-D-glutamyl-meso-2,6-diaminopimelate synthetase | Meso-2,6-Diaminoheptanedioate + ATP + UDP-N-acetylmuramoyl-L-alanyl-D-glutamate -> ADP + H+ + Phosphate + UDP-N-acetylmuramoyl-L-alanyl-D-gamma-glutamyl-meso-2,6-diaminopimelate | cytosol | 6.3.2.13 | WP_003324172.1 or WP_040323942.1 | -
UTP-glucose-1-phosphate uridylyltransferase (irreversible) | D-Glucose 1-phosphate + H+ + UTP -> Diphosphate + UDPglucose | cytosol | 2.7.7.9 | WP_052044403.1 | -
UDPglucose 6-dehydrogenase | H2O + 2 NAD+ + UDPglucose -> 3 H+ + 2 NADH + UDP-D-glucuronate | cytosol | 1.1.1.22 | WP_003322141.1 | -
GDP-mannose mannosyl hydrolase | GDP-D-mannose + H2O -> GDP + H+ + D-Mannose | cytosol | - | - | -
Glutamine-fructose-6-phosphate transaminase | D-Fructose 6-phosphate + L-Glutamine -> D-Glucosamine 6-phosphate + L-Glutamate | cytosol | 2.6.1.16 | WP_003320544.1 | -
Phosphoglucosamine mutase | D-Glucosamine 1-phosphate <-> D-Glucosamine 6-phosphate | cytosol | 5.4.2.10 | WP_003320542.1 | -
Glutamate racemase | D-Glutamate <-> L-Glutamate | cytosol | 5.1.1.3 | WP_003324728.1 | -
Murein D,D-carboxypeptidase (murein5p3p) (periplasm) | H2O + Two linked disacharide pentapeptide and tripeptide murein units (uncrosslinked, middle of chain) -> D-Alanine + Two linked disacharide tetrapeptide and tripeptide murein units (uncrosslinked, middle of chain) | extracellular space | 3.4.16.4 | WP_003324068.1 or WP_003324818.1 | -
Myo-inositol 1-phosphatase | H2O + 1D-myo-Inositol 1-phosphate -> Myo-Inositol + Phosphate | cytosol | 3.1.3.25 | WP_003320953.1 | -
Undecaprenyl-diphosphatase | H2O + Undecaprenyl diphosphate -> H+ + Phosphate + Undecaprenyl phosphate | cytosol | - | WP_003322466.1 | -

Genes: WP_003321647.1, WP_003322214.1, WP_003322928.1, WP_004427306.1, WP_003323201.1, WP_003323220.1, WP_003324047.1, WP_003322529.1, WP_052044403.1, WP_003320544.1, WP_003324728.1, WP_003324468.1, WP_003324068.1, WP_003324818.1, WP_003320953.1, WP_003321923.1, WP_003320542.1, WP_003324172.1, WP_040323942.1, WP_003323927.1, WP_003321125.1, WP_003324508.1, WP_003321884.1, WP_003323852.1, WP_003321924.1, WP_003324209.1, WP_003322466.1, WP_003322141.1, WP_003321922.1